Organism: Streptomyces olivochromogenes. Proteins placed by automatic annotation (unreviewed entries).

Sub-pathway: (S)-dihydroorotate from bicarbonate
Step 1 of 3: carbamoyl-phosphate synthase (glutamine-hydrolyzing) (EC 6.3.5.5); glutaminase (EC 3.5.1.2). Genes: carA (SO3561_06742, A0A250VLU8)
  hydrogencarbonate + L-glutamine + 2 ATP + H2O = carbamoyl phosphate + L-glutamate + 2 ADP + phosphate + 2 H(+) [RHEA:18633]
  L-glutamine + H2O = L-glutamate + NH4(+) [RHEA:15889]
Step 1 of 3: carbamoyl-phosphate synthase (glutamine-hydrolyzing) (EC 6.3.5.5); carbamoyl-phosphate synthase (ammonia) (EC 6.3.4.16). Genes: carB (SO3561_06741, A0A250VLV0)
  hydrogencarbonate + L-glutamine + 2 ATP + H2O = carbamoyl phosphate + L-glutamate + 2 ADP + phosphate + 2 H(+) [RHEA:18633]
  hydrogencarbonate + NH4(+) + 2 ATP = carbamoyl phosphate + 2 ADP + phosphate + 2 H(+) [RHEA:18029]
Step 2 of 3: aspartate carbamoyltransferase (EC 2.1.3.2). Genes: pyrB (SO3561_06745, A0A250VM26)
  carbamoyl phosphate + L-aspartate = N-carbamoyl-L-aspartate + phosphate + H(+) [RHEA:20013]
Step 3 of 3: dihydroorotase (EC 3.5.2.3). Genes: pyrC (SO3561_06744, A0A250VMJ0)
  (S)-dihydroorotate + H2O = N-carbamoyl-L-aspartate + H(+) [RHEA:24296]

Sub-pathway: orotate from (S)-dihydroorotate (quinone route)
Step 1 of 1: dihydroorotate dehydrogenase (quinone) (EC 1.3.5.2). Genes: pyrD (SO3561_06740, A0A250VM93)
  (S)-dihydroorotate + a quinone = orotate + a quinol [RHEA:30187]

Sub-pathway: UMP from orotate
Step 1 of 2: orotate phosphoribosyltransferase (EC 2.4.2.10). Genes: pyrE (SO3561_04553, A0A250VFP4)
  orotidine 5'-phosphate + diphosphate = orotate + 5-phospho-alpha-D-ribose 1-diphosphate [RHEA:10380]
Step 2 of 2: orotidine-5'-phosphate decarboxylase (EC 4.1.1.23). Genes: pyrF (SO3561_06739, A0A250VLY6)
  orotidine 5'-phosphate + H(+) = UMP + CO2 [RHEA:11596]

Pathway: UMP biosynthesis via de novo pathway (pyrimidine metabolism) in Streptomyces olivochromogenes.
